Organism: Granulicatella balaenopterae. Proteins placed by automatic annotation (unreviewed entries).

Sub-pathway: L-valine from pyruvate
Step 4 of 4: branched-chain-amino-acid transaminase (EC 2.6.1.42). Genes: SAMN05421767_11714 (A0A1H9L4C7)
  L-isoleucine + 2-oxoglutarate = (S)-3-methyl-2-oxopentanoate + L-glutamate [RHEA:24801]
  L-valine + 2-oxoglutarate = 3-methyl-2-oxobutanoate + L-glutamate [RHEA:24813]
  L-leucine + 2-oxoglutarate = 4-methyl-2-oxopentanoate + L-glutamate [RHEA:18321]

Pathway: L-valine biosynthesis (amino-acid biosynthesis) in Granulicatella balaenopterae.
